Butanoate metabolism in Anaerostipes hadrus ERR2221199
Subsystem of AGORA2 Anaerostipes hadrus ERR2221199, a genome-scale metabolic model of Anaerostipes hadrus ERR2221199, version 2.01. It holds 13 reactions and 8 genes.

reaction | equation | compartment | EC | gene rule | PMID
4-Hydroxybutanoate:NAD+ oxidoreductase | 4-Hydroxybutanoate + NAD+ <=> H+ + NADH + Succinic semialdehyde | cytosol | 1.1.1.61 | - | -
succinate-semialdehyde dehydrogenase (NAD), reversible | H2O + NAD+ + Succinic semialdehyde <=> 2 H+ + NADH + Succinate | cytosol | 1.2.1.16, 1.2.1.24 | - | -
succinate-semialdehyde dehydrogenase (NADP), reversible | H2O + NADP+ + Succinic semialdehyde <=> 2 H+ + NADPH + Succinate | cytosol | 1.2.1.16 | - | -
acetoacetyl-CoA reductase reversible | Acetoacetyl-CoA + H+ + NADPH => (S)-3-hydroxybutanoyl-CoA(4-) + NADP+ | cytosol | - | ERR2221199.contigs.RAST.CDS.1713 | -
(S)-3-Hydroxybutanoyl-coa[c] 3-epimerase | (S)-3-hydroxybutanoyl-CoA(4-) <=> (R)-3-hydroxybutanoyl-CoA(4-) | cytosol | 5.1.2.3 | - | -
Vinylacetyl-CoA delta3-delta2-isomerase | 3-Butenoyl-CoA <=> crotonoyl-CoA(4-) | cytosol | 5.3.3.3 | - | -
acyl-CoA dehydrogenase (butanoyl-CoA) | crotonoyl-CoA(4-) + H+ + NADH => Butanoyl-CoA + NAD+ | cytosol | - | ERR2221199.contigs.RAST.CDS.2269 or ERR2221199.contigs.RAST.CDS.270 or ERR2221199.contigs.RAST.CDS.2277 or ERR2221199.contigs.RAST.CDS.1714 or ERR2221199.contigs.RAST.CDS.2666 | -
Butyryl-CoA:acetate CoA-transferase | Acetate + Butanoyl-CoA => Acetyl-CoA + Butyrate | cytosol | 2.8.3.8 | - | -
Acetyl-CoA:acetoacetyl-CoA transferase, reversible | Acetoacetyl-CoA + Acetate <=> Acetoacetate + Acetyl-CoA | cytosol | 2.8.3.8 | (ERR2221199.contigs.RAST.CDS.90 or ERR2221199.contigs.RAST.CDS.2271) and unknown gene | -
acetyl-CoA: 4-hydroxybutanoate CoA transferase | 4-Hydroxybutanoate + Acetyl-CoA <=> 4-Hydroxybutyryl-CoA + Acetate | cytosol | 2.8.3.- | - | -
3-hydroxybutyryl-CoA dehydratase | 4-Hydroxybutyryl-CoA <=> 3-Butenoyl-CoA + H2O | cytosol | 4.2.1.55 | - | -
Conversion of crotonoyl-CoA to butyryl-CoA by Bcd-Etf complex | crotonoyl-CoA(4-) + Oxidized ferredoxin + 2 H+ + 2 NADH <=> Butanoyl-CoA + Reduced ferredoxin + 2 NAD+ | cytosol | - | - | -
Ferredoxin:NAD oxidoreductase, generating a proton motive force | Reduced ferredoxin [cytosol] + NAD+ [cytosol] <=> Oxidized ferredoxin [cytosol] + H+ [extracellular space] + NADH [cytosol] | several | 1.18.1.3 | - | -